Organism: Bartonella rattimassiliensis 15908. Proteins placed by automatic annotation (unreviewed entries).

Sub-pathway: nicotinate D-ribonucleotide from nicotinate
Step 1 of 1: nicotinate phosphoribosyltransferase (EC 6.3.4.21). Genes: pncB (MCY_01042, J0QIX6)
  5-phospho-alpha-D-ribose 1-diphosphate + nicotinate + ATP + H2O = nicotinate beta-D-ribonucleotide + ADP + phosphate + diphosphate [RHEA:36163]

Sub-pathway: deamido-NAD(+) from nicotinate D-ribonucleotide
Step 1 of 1: nicotinate-nucleotide adenylyltransferase (EC 2.7.7.18). Genes: nadD (MCY_01292, J0Z7N0)
  nicotinate beta-D-ribonucleotide + ATP + H(+) = deamido-NAD(+) + diphosphate [RHEA:22860]

Sub-pathway: NAD(+) from deamido-NAD(+) (L-Gln route)
Step 1 of 1: NAD(+) synthase (glutamine-hydrolyzing) (EC 6.3.5.1). Genes: nadE (MCY_00372, J0ZGJ8)
  deamido-NAD(+) + L-glutamine + ATP + H2O = L-glutamate + AMP + diphosphate + NAD(+) + H(+) [RHEA:24384]

Pathway: NAD(+) biosynthesis (cofactor biosynthesis) in Bartonella rattimassiliensis 15908.
